# Ldhal6b
Organism: Mus musculus (translated from human by orthology)
Evidence: text mining, prediction, high-throughput screens or automatic expansion of pathway diagrams; not curated as such by hand
Identifier: Q8BVP2

Text-mined or predicted regulation:
- Transcription factors without a cited paper, each regulates transcription of Ldhal6b: Cebpa, Egr1, Fos, Gata2, Stat1 [PAZAR, DoRothEA confidence D]